EMBL GEMs Mycobacterium leprae TN: Methionine Metabolism
Organism: Mycobacterium leprae TN
15 reactions and 11 genes.
The model file names no subsystems; reactions are grouped by the subsystem or pathway that their identifiers have in BiGG, VMH, KEGG or MetaCyc, so a group may be only a fragment of its pathway.

1. Homoserine O trans acetylase, EC 2.3.1.31
   Acetyl-CoA + L-Homoserine <=> Coenzyme A + O Acetyl L homoserine  (cytosol)
   Genes: NP_301550.1

2. O acetylhomoserine  thiol  lyase, EC 2.5.1.49
   Hydrogen sulfide + O Acetyl L homoserine => Acetate + H+ + L-Homocysteine  (cytosol)

3. Adenosylhomocysteinase, EC 3.3.1.1
   S-Adenosyl-L-homocysteine + H2O <=> Adenosine + L-Homocysteine  (cytosol)
   Genes: NP_301595.1

4. Cystathionine beta synthase, EC 4.2.1.22
   L-Homocysteine + L-Serine => L-Cystathionine + H2O  (cytosol)
   Genes: NP_302552.1

5. Cystathionine g lyase, EC 4.4.1.1
   L-Cystathionine + H2O => 2-Oxobutanoate + L-Cysteine + Ammonium  (cytosol)

6. O-succinylhomoserine lyase (L-cysteine), EC 2.5.1.48
   L-Cysteine + O-Succinyl-L-homoserine => L-Cystathionine + H+ + Succinate  (cytosol)
   Genes: NP_301318.1 and NP_302550.1

7. Cystathionine b-lyase, EC 4.4.1.8
   L-Cystathionine + H2O => L-Homocysteine + Ammonium + Pyruvate  (cytosol)
   Genes: NP_302217.1

8. Homocysteine S-methyltransferase, EC 2.1.1.10
   S-Adenosyl-L-methionine + L-Homocysteine => S-Adenosyl-L-homocysteine + H+ + L-Methionine  (cytosol)
   Genes: NP_302039.1 or NP_302565.1

9. Methionine adenosyltransferase, EC 2.5.1.6
   ATP + H2O + L-Methionine => S-Adenosyl-L-methionine + Phosphate + Diphosphate  (cytosol)
   Genes: NP_301463.1

10. Methionine oxidation (spontaneous)
   Hydrogen peroxide + L-Methionine => H2O + L-Methionine Sulfoxide  (cytosol)
   Genes: none (spontaneous)

11. L-methionine-S-oxide reductase, EC 1.8.4.14
   L-Methionine Sulfoxide + Reduced thioredoxin => H2O + L-Methionine + Oxidized thioredoxin  (cytosol)
   Genes: NP_302691.1

12. Methionine synthase, EC 2.1.1.13
   5-Methyltetrahydrofolate + L-Homocysteine => H+ + L-Methionine + 5,6,7,8-Tetrahydrofolate  (cytosol)
   Genes: NP_301940.1

13. Homoserine O-succinyltransferase, EC 2.3.1.46
   L-Homoserine + Succinyl-CoA => Coenzyme A + O-Succinyl-L-homoserine  (cytosol)

14. O-succinylhomoserine lyase (H2S), EC 2.5.1.48
   Hydrogen sulfide + O-Succinyl-L-homoserine => H+ + L-Homocysteine + Succinate  (cytosol)

15. O succinylhomoserine lyase  elimination   reversible, EC 4.2.99.9
   H2O + O-Succinyl-L-homoserine => 2-Oxobutanoate + H+ + Ammonium + Succinate  (cytosol)
   Genes: NP_301318.1 and NP_302550.1

Genes: NP_301595.1, NP_302217.1, NP_302552.1, NP_302039.1, NP_302565.1, NP_301550.1, NP_301463.1, NP_301940.1, NP_302691.1, NP_301318.1, NP_302550.1